Organism: Brachypodium distachyon
Source: MapMan bin assignment (PLAZA 5.0)

C-24 methyltransferase (4):
- LOC100826864 (cycloartenol-C-24-methyltransferase 1)
- LOC100830846 (24-methylenesterol C-methyltransferase 2)
- LOC100834229 (cycloartenol-C-24-methyltransferase 1)
- LOC100845021 (24-methylenesterol C-methyltransferase 2)

Obtusifoliol 14-alpha demethylase (8):
Bradi1g55330 LOC100832594 LOC100844089 LOC100830263 LOC100845001 Bradi2g25286 LOC100844692 LOC100838679

Delta14 reductase (1):
LOC100825049

Delta8-delta7 isomerase (1):
- LOC100828892 (probable 3-beta-hydroxysteroid-Delta(8),Delta(7)-isomerase)

C-5 desaturase (1):
LOC100823877

Delta7 reductase (1):
LOC100831660

Delta24 reductase (2):
- LOC100827186 (delta(24)-sterol reductase)
- LOC100833467 (delta(24)-sterol reductase)

Cyclopropylsterol isomerase (1):
LOC100834141

C-22 desaturase (1):
Bradi2g06776

MapMan bin: Lipid metabolism > phytosterol biosynthesis > plant sterol pathway
Identifier: 5.5.1
Parent bin: Lipid metabolism > phytosterol biosynthesis
Child terms with annotated genes: Lipid metabolism > phytosterol biosynthesis > plant sterol pathway > sterol C-24 methyltransferase (4); Lipid metabolism > phytosterol biosynthesis > plant sterol pathway > obtusifoliol 14-alpha demethylase (8); Lipid metabolism > phytosterol biosynthesis > plant sterol pathway > sterol delta14 reductase (1); Lipid metabolism > phytosterol biosynthesis > plant sterol pathway > sterol delta8-delta7 isomerase (1); Lipid metabolism > phytosterol biosynthesis > plant sterol pathway > delta7-sterol C-5 desaturase (1); Lipid metabolism > phytosterol biosynthesis > plant sterol pathway > sterol delta7 reductase (1); Lipid metabolism > phytosterol biosynthesis > plant sterol pathway > sterol delta24 reductase (2); Lipid metabolism > phytosterol biosynthesis > plant sterol pathway > cyclopropylsterol isomerase (CPI) (1); Lipid metabolism > phytosterol biosynthesis > plant sterol pathway > sterol C-22 desaturase (1)
